MapMan bin: Protein homeostasis > ubiquitin-proteasome system > ubiquitin-fold protein conjugation > SUMO conjugation (sumoylation) > ubiquitin-fold protein (SUMO)
Species: Arabidopsis thaliana
Database: MapMan bin assignment (PLAZA 5.0)
Identifier: 19.2.2.2.1
Parent bin: Protein homeostasis > ubiquitin-proteasome system > ubiquitin-fold protein conjugation > SUMO conjugation (sumoylation)

Genes assigned to this bin (9):
AT5G55855, SUMO3, SUMO1, SUMO5, SUMO2, AT5G48710, AT5G55856, AT5G48700, AT1G68185
